One subsystem of EMBL GEMs Streptomyces indicus CGMCC 4 5727, a genome-scale metabolic model of Streptomyces indicus CGMCC 4 5727: 23 reactions and 22 genes.
The model file names no subsystems; reactions are grouped by the subsystem or pathway that their identifiers have in BiGG, VMH, KEGG or MetaCyc, so a group may be only a fragment of its pathway.

1. D-alanine-D-alanine dipeptidase, EC 3.4.13.22
   D-Alanyl-D-alanine + H2O -> 2 D-Alanine  (cytosol)
   Genes: WP_093613994.1 or WP_093616459.1

2. Murein D,D-endopeptidase (murein5px4p) (periplasm)
   H2O + Two disacharide linked murein units, pentapeptide crosslinked tetrapeptide (A2pm->D-ala) (middle of chain) -> Two linked disacharide pentapeptide and tetrapeptide murein units (uncrosslinked, middle of chain)  (periplasm)
   Genes: WP_093612208.1 or WP_093613249.1 or WP_093613547.1 or WP_093616632.1

3. Murein D,D-endopeptidase (murein4px4px4p) (periplasm)
   H2O + Three disacharide linked murein units (tetrapeptide crosslinked tetrapeptide (A2pm->D-ala) & tetrapeptide corsslinked tetrapeptide (A2pm->D-ala)) (middle of chain) -> Three disacharide linked murein units (tetrapeptide crosslinked tetrapeptide (A2pm->D-ala), one uncrosslinked tetrapaptide) (middle of chain)  (periplasm)
   Genes: WP_093612208.1 or WP_093613249.1 or WP_093613547.1 or WP_093616632.1

4. Murein lytic transglycosylase (murein4px4p4p) (periplasm)
   Three disacharide linked murein units (tetrapeptide crosslinked tetrapeptide (A2pm->D-ala), one uncrosslinked tetrapaptide) (middle of chain) -> N-Acetyl-D-glucosamine(anhydrous)N-Acetylmuramyl-tetrapeptide + Two disacharide linked murein units, tetrapeptide corsslinked tetrapeptide (A2pm->D-ala) (middle of chain)  (periplasm)
   Genes: WP_093612734.1 or WP_093616413.1

5. N-Acetyl-D-glucosamine(anhydrous)N-Acetylmuramyl-tetrapeptide amidase (periplasm)
   N-Acetyl-D-glucosamine(anhydrous)N-Acetylmuramyl-tetrapeptide + H2O -> L-alanine-D-glutamate-meso-2,6-diaminoheptanedioate-D-alanine + N-Acetyl-D-glucosamine(anhydrous)N-Acetylmuramic acid  (periplasm)
   Genes: WP_093614062.1

6. Tetrapeptide (LalaDgluMdapDala) transport via ABC system (periplasm)
   ATP [cytosol] + H2O [cytosol] + L-alanine-D-glutamate-meso-2,6-diaminoheptanedioate-D-alanine [periplasm] -> L-alanine-D-glutamate-meso-2,6-diaminoheptanedioate-D-alanine [cytosol] + ADP [cytosol] + H+ [cytosol] + Phosphate [cytosol]
   Genes: WP_093608033.1 and WP_093608034.1 and WP_093615135.1 and WP_093615141.1 and WP_093615147.1

7. Tetrapeptide L,D-carboxypeptidase
   L-alanine-D-glutamate-meso-2,6-diaminoheptanedioate-D-alanine + H2O -> L-alanine-D-glutamate-meso-2,6-diaminoheptanedioate + D-Alanine  (cytosol)
   Genes: WP_093607764.1

8. UDP-N-acetylmuramate:L-alanyl-gamma-D-glutamyl-meso-diaminopimelate ligase
   L-alanine-D-glutamate-meso-2,6-diaminoheptanedioate + ATP + UDP-N-acetylmuramate -> ADP + H+ + Phosphate + UDP-N-acetylmuramoyl-L-alanyl-D-gamma-glutamyl-meso-2,6-diaminopimelate  (cytosol)

9. GlcNAc-anhMurNAc transport in via proton symport (periplasm)
   N-Acetyl-D-glucosamine(anhydrous)N-Acetylmuramic acid [periplasm] + H+ [periplasm] -> N-Acetyl-D-glucosamine(anhydrous)N-Acetylmuramic acid [cytosol] + H+ [cytosol]

10. N-Acetyl-D-glucosamine(anhydrous)N-Acetylmuramyl beta -1,4-N-acetylglucosaminidase
   N-Acetyl-D-glucosamine(anhydrous)N-Acetylmuramic acid + H2O -> N-Acetyl-D-glucosamine + 1,6-anhydrous-N-Acetylmuramate  (cytosol)

11. N-acetylglucosamine kinase, EC 2.7.1.59
   N-Acetyl-D-glucosamine + ATP -> N-Acetyl-D-glucosamine 6-phosphate + ADP + H+  (cytosol)

12. 1,6-anhydrous-N-Acetylmuramate kinase
   1,6-anhydrous-N-Acetylmuramate + ATP + H2O -> N-acetylmuramate 6-phosphate + ADP + H+  (cytosol)

13. GlcNAc-anhMurNAc tetrapeptide transport in via proton symport (periplasm)
   N-Acetyl-D-glucosamine(anhydrous)N-Acetylmuramyl-tetrapeptide [periplasm] + H+ [periplasm] -> N-Acetyl-D-glucosamine(anhydrous)N-Acetylmuramyl-tetrapeptide [cytosol] + H+ [cytosol]

14. N-Acetyl-D-glucosamine(anhydrous)N-Acetylmuramyl-tetrapeptide beta -1,4-N-acetylglucosaminidase
   N-Acetyl-D-glucosamine(anhydrous)N-Acetylmuramyl-tetrapeptide + H2O -> N-Acetyl-D-glucosamine + 1,6-anhydrous-N-Acetylmuramyl-tetrapeptide  (cytosol)

15. Anhydrous-N-Acetylmuramyl-tetrapeptide amidase
   1,6-anhydrous-N-Acetylmuramyl-tetrapeptide + H2O -> L-alanine-D-glutamate-meso-2,6-diaminoheptanedioate-D-alanine + 1,6-anhydrous-N-Acetylmuramate  (cytosol)
   Genes: WP_093614062.1

16. Murein D,D-endopeptidase (murein4px4p) (periplasm)
   H2O + Two disacharide linked murein units, tetrapeptide corsslinked tetrapeptide (A2pm->D-ala) (middle of chain) -> Two linked disacharide tetrapeptide murein units (uncrosslinked, middle of chain)  (periplasm)
   Genes: WP_093612208.1 or WP_093613249.1 or WP_093613547.1 or WP_093616632.1

17. Murein lytic transglycosylase (murein4p4p) (periplasm)
   Two linked disacharide tetrapeptide murein units (uncrosslinked, middle of chain) -> 2 N-Acetyl-D-glucosamine(anhydrous)N-Acetylmuramyl-tetrapeptide  (periplasm)
   Genes: WP_093612734.1 or WP_093616413.1

18. Murein L,D-endopeptidase (murein3px3p) (periplasm)
   H2O + Two disacharide linked murein units, tripeptide crosslinked tripeptide (A2pm->A2pm) (middle of chain) -> Two linked disacharide tripeptide murein units (uncrosslinked, middle of chain)  (periplasm)
   Genes: WP_093607014.1 or WP_093607826.1 or WP_093611306.1 or WP_093611907.1 or WP_093616455.1

19. Murein lytic transglycosylase (murein3p3p) (periplasm)
   Two linked disacharide tripeptide murein units (uncrosslinked, middle of chain) -> 2 N-Acetyl-D-glucosamine(anhydrous)N-Acetylmuramyl-tripeptide  (periplasm)
   Genes: WP_093612734.1 or WP_093616413.1

20. N-Acetyl-D-glucosamine(anhydrous)N-Acetylmuramyl-tripeptide amidase (periplasm)
   N-Acetyl-D-glucosamine(anhydrous)N-Acetylmuramyl-tripeptide + H2O -> L-alanine-D-glutamate-meso-2,6-diaminoheptanedioate + N-Acetyl-D-glucosamine(anhydrous)N-Acetylmuramic acid  (periplasm)
   Genes: WP_093614062.1

21. Tripeptide (LalaDgluMdap) transport via ABC system (periplasm)
   ATP [cytosol] + H2O [cytosol] + L-alanine-D-glutamate-meso-2,6-diaminoheptanedioate [periplasm] -> L-alanine-D-glutamate-meso-2,6-diaminoheptanedioate [cytosol] + ADP [cytosol] + H+ [cytosol] + Phosphate [cytosol]
   Genes: (WP_093608033.1 and WP_093608034.1 and WP_093609193.1 and WP_093615131.1 and WP_093615135.1) or (WP_093608033.1 and WP_093608034.1 and WP_093615135.1 and WP_093615141.1 and WP_093615147.1)

22. Murein L,D-endopeptidase (murein5px3p) (periplasm)
   H2O + Two disacharide linked murein units, pentapeptide corsslinked tripeptide (A2pm->A2pm) (middle of chain) -> Two linked disacharide pentapeptide and tripeptide murein units (uncrosslinked, middle of chain)  (periplasm)
   Genes: WP_093607014.1 or WP_093607826.1 or WP_093611306.1 or WP_093611907.1 or WP_093616455.1

23. Murein lytic transglycosylase (murein4p3p) (periplasm)
   Two linked disacharide tetrapeptide and tripeptide murein units (uncrosslinked, middle of chain) -> N-Acetyl-D-glucosamine(anhydrous)N-Acetylmuramyl-tripeptide + N-Acetyl-D-glucosamine(anhydrous)N-Acetylmuramyl-tetrapeptide  (periplasm)
   Genes: WP_093612734.1 or WP_093616413.1

Subsystem: Murein Recycling